Organism: Billgrantia endophytica. Proteins placed by automatic annotation (unreviewed entries).

Sub-pathway: protoheme from protoporphyrin-IX
Step 1 of 1: protoporphyrin ferrochelatase (EC 4.98.1.1); coproporphyrin ferrochelatase (EC 4.99.1.9). Genes: hemH (C1H69_06405, A0A2N7U889)
  heme b + 2 H(+) = protoporphyrin IX + Fe(2+) [RHEA:22584]
  Fe-coproporphyrin III + 2 H(+) = coproporphyrin III + Fe(2+) [RHEA:49572]

Not placed at a step:
Other members. Genes: C1H69_22635 (A0A2N7TUW3)

Pathway: protoheme biosynthesis (porphyrin-containing compound metabolism) in Billgrantia endophytica.
